A KEGG organism pathway
Organism: Mycobacterium lacus (Prokaryotes > Bacteria > Actinomycetota > Mycobacterium)
The steps and any description are KEGG's general ones. This genome's genes are matched to them by orthology.
Only part of this genome's gene assignments is listed here.

## Reaction sequence 1
1) Nitrate => Nitrite. Nitrite + Acceptor + H2O <=> Nitrate + Reduced acceptor (R00798, EC 1.7.99.-). Catalysed by nitrate reductase / nitrite oxidoreductase, alpha subunit: narG (MLAC_07680), MLAC_07880; nitrate reductase / nitrite oxidoreductase, beta subunit: narH_1 (MLAC_07690), narH_2 (MLAC_07890); nitrate reductase gamma subunit: narI (MLAC_07710), MLAC_07910. Alternatively: Nitrate + Hydroquinone <=> Nitrite + Quinone + H2O (R09497, EC 1.7.5.1). Catalysed by nitrate reductase / nitrite oxidoreductase, alpha subunit: narG, MLAC_07880; nitrate reductase / nitrite oxidoreductase, beta subunit: narH_1, narH_2; nitrate reductase gamma subunit: narI, MLAC_07910.
2) Nitrite => Ammonia. Ammonia + 3 NAD+ + 2 H2O <=> Nitrite + 3 NADH + 3 H+ (R00787, EC 1.7.1.15). Catalysed by nitrite reductase (NADH) large subunit: nirB (MLAC_39340); nitrite reductase (NADH) small subunit: nirD (MLAC_39330).

## Further reactions
* Ammonia => L-Glutamine. ATP + L-Glutamate + Ammonia <=> ADP + Orthophosphate + L-Glutamine (R00253, EC 6.3.1.2). Catalysed by glutamine synthetase: glnA3 (MLAC_18330), glnA1 (MLAC_22300), glnA2 (MLAC_22340), glnA4 (MLAC_27950).
* L-Glutamate <=> Ammonia. L-Glutamate + NAD+ + H2O <=> 2-Oxoglutarate + Ammonia + NADH + H+ (R00243, EC 1.4.1.2). Catalysed by glutamate dehydrogenase: gdh (MLAC_25570).
* L-Glutamate <=> Ammonia. L-Glutamate + NADP+ + H2O <=> 2-Oxoglutarate + Ammonia + NADPH + H+ (R00248, EC 1.4.1.13). Catalysed by glutamate synthase (NADPH) large chain: gltB (MLAC_43700); glutamate synthase (NADPH) small chain: gltD (MLAC_43710).
* L-Glutamine => L-Glutamate. 2 L-Glutamate + NADP+ <=> L-Glutamine + 2-Oxoglutarate + NADPH + H+ (R00114, EC 1.4.1.13). Catalysed by glutamate synthase (NADPH) large chain: gltB; glutamate synthase (NADPH) small chain: gltD.
* CO2 => HCO3-. HCO3- + H+ <=> CO2 + H2O (R10092, EC 4.2.1.1). Catalysed by carbonic anhydrase: mtcA1 (MLAC_09350), MLAC_32300, mtcA2 (MLAC_47030).
* HCO3- + Cyanate => Carbamate. Cyanate + H+ + HCO3- <=> CO2 + Carbamate (R03546, EC 4.2.1.104). Catalysed by cyanate lyase: cynS (MLAC_20080).
* 2-Nitropropane => Nitrite. Ethylnitronate + Oxygen + Reduced FMN <=> Acetaldehyde + Nitrite + FMN + H2O (R00025, EC 1.13.12.16). Catalysed by nitronate monooxygenase: MLAC_27100.

This pathway is Nitrogen metabolism - Mycobacterium lacus.
KEGG pathway mlj00910
Class: Metabolism > Energy metabolism

The biological process of the nitrogen cycle is a complex interplay among different microorganisms catalyzing different reactions, where nitrogen is found in various oxidation states ranging from +5 in nitrate to -3 in ammonia. The core nitrogen cycle involves four reduction pathways and two oxidation pathways. Nitrogen fixation is the process of reducing atmospheric molecular nitrogen to ammonia, a biologically useful reduced form incorporated into amino acids and other vital compounds. The ability of fixing atmospheric nitrogen by the nitrogenase enzyme complex is present in restricted prokaryotes (diazotrophs). The other reduction pathways are assimilatory nitrate reduction and dissimilatory nitrate reduction both for conversion to ammonia, and denitrification. Denitrification is a respiration in which nitrate or nitrite is reduced as a terminal electron acceptor under low oxygen or anoxic conditions, producing gaseous nitrogen compounds (N2, NO and N2O) to the atmosphere. The two oxidation pathways are nitrification and anaerobic ammonium oxidation (anammox). Nitrification is the oxidation of ammonia (NH3) with oxygen into nitrite followed by the oxidation of nitrite into nitrate. The first step is performed by ammonia-oxidizing microorganisms (e.g., Nitrosomonas and Nitrosococcus) and the second step by nitrite-oxidizing microorganisms (e.g., Nitrobacter). Anammox is a biochemical process of oxidizing ammonium (NH4+) into dinitrogen gas (N2) using nitrite as an electron acceptor. It occurs in the anammoxosome, a membrane bound compartment inside the cytoplasm, of anammox bacteria (e.g., Planctomycetes).

## Modules complete in this genome
* Dissimilatory nitrate reduction, nitrate => ammonia (M00530)
